Organism: Alkalispirochaeta alkalica. Proteins placed by automatic annotation (unreviewed entries).

Other members. Genes: AU468_14485 (A0A2S4JFG7)

Pathway: DNA replication (genetic information processing) in Alkalispirochaeta alkalica.
